MapMan bin: Secondary metabolism > terpenoids > carotenoid biosynthesis > carotenes > phytoene synthase (PSY)
Species: Oryza sativa Japonica Group
Database: MapMan bin assignment (MapMan store resource 541)
Identifier: 9.1.6.1.1
Parent bin: Secondary metabolism > terpenoids > carotenoid biosynthesis > carotenes

Genes assigned to this bin (3):
- LOC4347813 (phytoene synthase 2, chloroplastic)
- LOC4352846 (phytoene synthase 2, chloroplastic)
- LOC4342137 (phytoene synthase 2, chloroplastic)
